Chorismate biosynthesis in Rarobacter incanus

Class: Metabolic intermediate biosynthesis. Proteins placed by automatic annotation (unreviewed entries).

Sub-pathway: chorismate from D-erythrose 4-phosphate and phosphoenolpyruvate
Step 1 of 7: 3-deoxy-7-phosphoheptulonate synthase (EC 2.5.1.54). Genes: FB389_0431 (A0A542SME0), FB389_1122 (A0A542SPA2)
  D-erythrose 4-phosphate + phosphoenolpyruvate + H2O = 7-phospho-2-dehydro-3-deoxy-D-arabino-heptonate + phosphate [RHEA:14717]
Step 2 of 7: 3-dehydroquinate synthase (EC 4.2.3.4). Genes: aroB (FB389_0240, A0A542SLV6)
  7-phospho-2-dehydro-3-deoxy-D-arabino-heptonate = 3-dehydroquinate + phosphate [RHEA:21968]
Step 3 of 7: 3-dehydroquinate dehydratase (EC 4.2.1.10). Genes: aroQ (FB389_0243, A0A542SLW3)
  3-dehydroquinate = 3-dehydroshikimate + H2O [RHEA:21096]
Step 5 of 7: shikimate kinase (EC 2.7.1.71). Genes: aroK (FB389_0239, A0A542SLU8)
  shikimate + ATP = 3-phosphoshikimate + ADP + H(+) [RHEA:13121]
Step 6 of 7: 3-phosphoshikimate 1-carboxyvinyltransferase (EC 2.5.1.19). Genes: aroA (FB389_0848, A0A542SNP8)
  3-phosphoshikimate + phosphoenolpyruvate = 5-O-(1-carboxyvinyl)-3-phosphoshikimate + phosphate [RHEA:21256]
Step 7 of 7: chorismate synthase (EC 4.2.3.5). Genes: aroC (FB389_0238, A0A542SM14)
  5-O-(1-carboxyvinyl)-3-phosphoshikimate = chorismate + phosphate [RHEA:21020]
